Glycolysis in Streptococcus suis BM407

Class: Carbohydrate degradation. Proteins placed by automatic annotation (unreviewed entries).

Sub-pathway: D-glyceraldehyde 3-phosphate and glycerone phosphate from D-glucose
Step 2 of 4: glucose-6-phosphate isomerase (EC 5.3.1.9). Genes: pgi (SSUBM407_1906, A0A0H3N254)
  alpha-D-glucose 6-phosphate = beta-D-fructose 6-phosphate [RHEA:11816]
Step 3 of 4: 6-phosphofructokinase (EC 2.7.1.11). Genes: pfk (SSUBM407_1320, A0A0H3MW25)
  beta-D-fructose 6-phosphate + ATP = beta-D-fructose 1,6-bisphosphate + ADP + H(+) [RHEA:16109]

Sub-pathway: D-glyceraldehyde 3-phosphate from glycerone phosphate
Step 1 of 1: triose-phosphate isomerase (EC 5.3.1.1). Genes: tpi (SSUBM407_0539, A0A0H3MTV5)
  D-glyceraldehyde 3-phosphate = dihydroxyacetone phosphate [RHEA:18585]

Sub-pathway: pyruvate from D-glyceraldehyde 3-phosphate
Step 2 of 5: phosphoglycerate kinase (EC 2.7.2.3). Genes: pgk (SSUBM407_0149, A0A0H3MXA0)
  (2R)-3-phosphoglycerate + ATP = (2R)-3-phospho-glyceroyl phosphate + ADP [RHEA:14801]
Step 3 of 5: phosphoglycerate mutase (2,3-diphosphoglycerate-dependent) (EC 5.4.2.11); phosphoglycerate mutase (2,3-diphosphoglycerate-independent) (EC 5.4.2.12). Genes: gpmA (SSUBM407_1527, A0A0H3N105)
  (2R)-2-phosphoglycerate = (2R)-3-phosphoglycerate [RHEA:15901]
Step 4 of 5: phosphopyruvate hydratase (EC 4.2.1.11). Genes: eno (SSUBM407_1397, A0A0H3N5B2)
  (2R)-2-phosphoglycerate = phosphoenolpyruvate + H2O [RHEA:10164]
Step 5 of 5: pyruvate kinase (EC 2.7.1.40). Genes: pyk (SSUBM407_1319, A0A0H3N0F1)
  pyruvate + ATP = phosphoenolpyruvate + ADP + H(+) [RHEA:18157]
